Organism: Saccharum spontaneum
Source: MapMan bin assignment (PLAZA 5.0)

Genes assigned to this bin (10):
Sspon.04G0014340-1A, Sspon.04G0014340-2B, Sspon.04G0014340-3C, Sspon.04G0014340-4D, Sspon.08G0004610-1A, Sspon.08G0004610-2B, Sspon.08G0004610-3D, Sspon.08G0014690-1A, Sspon.08G0014690-2B, Sspon.08G0014690-3D

MapMan bin: Protein homeostasis > ubiquitin-proteasome system > ubiquitin-fold protein conjugation > ubiquitin conjugation (ubiquitylation) > ubiquitin-ligase E3 activities > RING-domain E3 ligase activities > E3 ubiquitin ligase (DA2)
Identifier: 19.2.2.1.4.3.6
Parent bin: Protein homeostasis > ubiquitin-proteasome system > ubiquitin-fold protein conjugation > ubiquitin conjugation (ubiquitylation) > ubiquitin-ligase E3 activities > RING-domain E3 ligase activities
